One subsystem of Gut microbiome atlas model msp_0701, a genome-scale metabolic model of unclassified Pseudoflavonifractor (metagenomic species pangenome msp_0701): 9 reactions.
The model file names no subsystems; reactions are grouped by the subsystem or pathway that their identifiers have in BiGG, VMH, KEGG or MetaCyc, so a group may be only a fragment of its pathway.

reaction | equation | compartment | EC | gene rule | PMID
ATP:pyruvate,orthophosphate phosphotransferase | PPi + AMP + Phosphoenolpyruvate → ATP + Phosphate + Pyruvate + H+ | cytosol | 2.7.9.1 | - | -
(S)-Malate:NADP+ oxidoreductase(oxaloacetate-decarboxylating) | NAD + L-Malate ⇌ NADH + CO2 + Pyruvate | cytosol | 1.1.1.38, 1.1.1.39, 1.1.1.40, 4.1.1.3 | - | -
(S)-Malate:NADP+ oxidoreductase(oxaloacetate-decarboxylating) | NADP + L-Malate ⇌ NADPH + CO2 + Pyruvate | cytosol | 1.1.1.38, 1.1.1.39, 1.1.1.40, 4.1.1.3 | - | -
Oxaloacetate carboxy-lyase | Oxaloacetate + H+ → CO2 + Pyruvate | cytosol | 4.1.1.3 | - | -
Acetyl-CoA hydrolase | H2O + Acetyl-CoA → CoA + Acetate + H+ | cytosol | 3.1.2.1 | - | -
S-(2-Hydroxyacyl)glutathione hydrolase | H2O + (R)-S-Lactoylglutathione → GSH + H+ + D-Lactate | cytosol | 3.1.2.6 | - | -
NTP:pyruvate O2-phosphotransferase | Phosphoenolpyruvate + NDP → Pyruvate + NTP | cytosol | 2.7.1.40 | - | -
(R)-S-Lactoylglutathione methylglyoxal-lyase (isomerizing) | (R)-S-Lactoylglutathione → GSH + 2-Oxopropanal | cytosol | 4.4.1.5 | - | -
(R)-Lactaldehyde:NAD+ oxidoreductase | NADH + H+ + 2-Oxopropanal → NAD + D-Lactaldehyde | cytosol | 1.1.1.78, 1.1.1.79, 1.1.1.21 | - | -

Subsystem: Pyruvate metabolism